A KEGG organism pathway
Organism: Pseudomonas atacamensis (Prokaryotes > Bacteria > other Gammaproteobacteria > Pseudomonas)
Derived from the reference map by orthology, which does not show that the pathway is active here.
Only part of this genome's gene assignments is listed here.

Reaction sequence 1 (genes listed for only part of it)
Step 1: L-Aspartate => Iminoaspartate. L-Aspartate + Oxygen <=> Iminoaspartate + Hydrogen peroxide (R00481, EC 1.4.3.16). Catalysed by L-aspartate oxidase: nadB (JWU58_20825).
Step 2: Iminoaspartate => Quinolinate. Quinolinate + 2 H2O + Orthophosphate <=> Iminoaspartate + Glycerone phosphate (R04292, EC 2.5.1.72). Catalysed by quinolinate synthase: nadA (JWU58_06995).
Step 3: Quinolinate => Nicotinate D-ribonucleotide. Reaction R03348.
Step 4: Nicotinate D-ribonucleotide <=> Deamino-NAD+. ATP + Nicotinate D-ribonucleotide <=> Diphosphate + Deamino-NAD+ (R03005, EC 2.7.7.18). Catalysed by nicotinate-nucleotide adenylyltransferase: nadD (JWU58_04215).
Step 5: Deamino-NAD+ => NAD+. ATP + Deamino-NAD+ + Ammonia <=> AMP + Diphosphate + NAD+ (R00189, EC 6.3.1.5). Catalysed by NAD+ synthase: nadE (JWU58_24640).

Further reactions
* Succinate semialdehyde => Succinate. Succinate semialdehyde + NAD+ + H2O <=> Succinate + NADH + H+ (R00713, EC 1.2.1.16, 1.2.1.24). Catalysed by succinate-semialdehyde dehydrogenase / glutarate-semialdehyde dehydrogenase: gabD (JWU58_26430); succinate-semialdehyde dehydrogenase: JWU58_11875.
* Succinate semialdehyde => Succinate. Succinate semialdehyde + NADP+ + H2O <=> Succinate + NADPH + H+ (R00714, EC 1.2.1.16, 1.2.1.79). Catalysed by succinate-semialdehyde dehydrogenase / glutarate-semialdehyde dehydrogenase: gabD; succinate-semialdehyde dehydrogenase: JWU58_11875.
* Nicotinate D-ribonucleotide <=> Nicotinate. Nicotinate D-ribonucleotide + Diphosphate + ADP + Orthophosphate <=> Nicotinate + 5-Phospho-alpha-D-ribose 1-diphosphate + ATP + H2O + H+ (R01724, EC 6.3.4.21). Catalysed by nicotinate phosphoribosyltransferase: pncB (JWU58_24635).
* Nicotinate D-ribonucleotide => Nicotinate D-ribonucleoside. Nicotinate D-ribonucleotide + H2O <=> Nicotinate D-ribonucleoside + Orthophosphate (R03346, EC 3.1.3.5). Catalysed by 5'/3'-nucleotidase: surE (JWU58_21925).
* Deamino-NAD+ => Nicotinate D-ribonucleotide. Deamino-NAD+ + H2O <=> AMP + Nicotinate D-ribonucleotide (R03004, EC 3.6.1.22, 3.6.1.9). Catalysed by NAD+ diphosphatase: nudC (JWU58_13725); nucleoside triphosphate diphosphatase: mazG (JWU58_07835).
* Nicotinamide => Nicotinate. Nicotinamide + H2O <=> Nicotinate + Ammonia (R01268, EC 3.5.1.19). Catalysed by nicotinamidase/pyrazinamidase: pncA (JWU58_12700).
* NAD+ => Nicotinamide D-ribonucleotide. NAD+ + H2O <=> AMP + Nicotinamide D-ribonucleotide (R00103, EC 3.6.1.22, 3.6.1.9). Catalysed by NAD+ diphosphatase: nudC; nucleoside triphosphate diphosphatase: mazG.
* Nicotinamide D-ribonucleotide <=> NAD+. ATP + Nicotinamide D-ribonucleotide <=> Diphosphate + NAD+ (R00137, EC 2.7.7.18). Catalysed by nicotinate-nucleotide adenylyltransferase: nadD.
* NAD+ <=> NADP+. NADPH + NAD+ <=> NADP+ + NADH (R00112, EC 1.6.1.1). Catalysed by NAD(P) transhydrogenase: sthA (JWU58_09505).
* Nicotinamide D-ribonucleotide => Nicotinamide-beta-riboside. Nicotinamide D-ribonucleotide + H2O <=> Nicotinamide-beta-riboside + Orthophosphate (R02323, EC 3.1.3.5). Catalysed by 5'/3'-nucleotidase: surE.

The pathway described above: Nicotinate and nicotinamide metabolism - Pseudomonas atacamensis
KEGG pathway pata00760
Class: Metabolism > Metabolism of cofactors and vitamins
